L-threonine biosynthesis in Halovenus carboxidivorans

Class: Amino-acid biosynthesis. Proteins placed by automatic annotation (unreviewed entries).

Sub-pathway: L-threonine from L-aspartate
Step 1 of 5: aspartate kinase (EC 2.7.2.4). Genes: GRX03_00685 (A0A6B0T1M3)
  L-aspartate + ATP = 4-phospho-L-aspartate + ADP [RHEA:23776]
Step 4 of 5: homoserine kinase (EC 2.7.1.39). Genes: thrB (GRX03_09815, A0A6B0TFC9)
  L-homoserine + ATP = O-phospho-L-homoserine + ADP + H(+) [RHEA:13985]
Step 5 of 5: threonine synthase (EC 4.2.3.1). Genes: GRX03_08675 (A0A6B0T659)
  O-phospho-L-homoserine + H2O = L-threonine + phosphate [RHEA:10840]

Not placed at a step:
Other members. Genes: GRX03_10675 (A0A6B0TAY6)
